Iron-sulfur cluster biosynthesis in Candidatus Hakubella thermalkaliphila

Class: Cofactor biosynthesis. Proteins placed by automatic annotation (unreviewed entries).

Member: cysteine desulfurase (EC 2.8.1.7). Genes: iscS (HKBW3S34_00041, A0A6V8P8Z7), iscS (HKBW3S33_00265, A0A6V8PR15)
  (sulfur carrier)-H + L-cysteine = (sulfur carrier)-SH + L-alanine [RHEA:43892]
